A KEGG organism pathway
Organism: Saccharomonospora viridis (Prokaryotes > Bacteria > Actinomycetota > Saccharomonospora)
Derived from the reference map by orthology, which does not show that the pathway is active here.

Reactions
* 2-Oxo-3-hydroxy-4-phosphobutanoate <=> O-Phospho-4-hydroxy-L-threonine. O-Phospho-4-hydroxy-L-threonine + 2-Oxoglutarate <=> 2-Oxo-3-hydroxy-4-phosphobutanoate + L-Glutamate (R05085, EC 2.6.1.52). Catalysed by phosphoserine aminotransferase: Svir_33860.
* Pyridoxine phosphate => Pyridoxal phosphate. Pyridoxine phosphate + Oxygen <=> Hydrogen peroxide + Pyridoxal phosphate (R00278, EC 1.4.3.5). Catalysed by pyridoxamine 5'-phosphate oxidase: Svir_33810.
* D-Ribose 5-phosphate + D-Glyceraldehyde 3-phosphate + L-Glutamine => Pyridoxal phosphate. D-Ribose 5-phosphate + D-Glyceraldehyde 3-phosphate + L-Glutamine <=> Pyridoxal phosphate + L-Glutamate + 3 H2O + Orthophosphate (R10089, EC 4.3.3.6). Catalysed by pyridoxal 5'-phosphate synthase pdxS subunit: Svir_14990.
* O-Phospho-4-hydroxy-L-threonine => 4-Hydroxy-L-threonine. O-Phospho-4-hydroxy-L-threonine + H2O <=> 4-Hydroxy-L-threonine + Orthophosphate (R05086, EC 4.2.3.1). Catalysed by threonine synthase: Svir_29950, Svir_12610.
* Pyridoxine <=> Pyridoxal. Pyridoxine + NADP+ <=> Pyridoxal + NADPH + H+ (R01708, EC 1.1.1.65). Catalysed by pyridoxine 4-dehydrogenase: Svir_19120.
* Pyridoxine <=> Pyridoxal. Pyridoxine + Oxygen <=> Pyridoxal + Hydrogen peroxide (R01711, EC 1.4.3.5). Catalysed by pyridoxamine 5'-phosphate oxidase: Svir_33810.
* Pyridoxamine phosphate => Pyridoxal phosphate. Pyridoxamine phosphate + H2O + Oxygen <=> Pyridoxal phosphate + Ammonia + Hydrogen peroxide (R00277, EC 1.4.3.5). Catalysed by pyridoxamine 5'-phosphate oxidase: Svir_33810.
* Pyridoxamine <=> Pyridoxal. Pyridoxamine + H2O + Oxygen <=> Pyridoxal + Ammonia + Hydrogen peroxide (R01710, EC 1.4.3.5). Catalysed by pyridoxamine 5'-phosphate oxidase: Svir_33810.

This pathway is Vitamin B6 metabolism - Saccharomonospora viridis.
KEGG pathway svi00750
Class: Metabolism > Metabolism of cofactors and vitamins
